Organism: Francisella opportunistica. Proteins placed by automatic annotation (unreviewed entries).

Member: tRNA-guanosine(34) preQ1 transglycosylase (EC 2.4.2.29). Genes: tgt (CGC43_05630, A0A345JS01)
  7-aminomethyl-7-carbaguanine + guanosine(34) in tRNA = 7-aminomethyl-7-carbaguanosine(34) in tRNA + guanine [RHEA:24104]
Member: S-adenosylmethionine:tRNA ribosyltransferase-isomerase (EC 2.4.99.17). Genes: queA (CGC43_02985, A0A345JQL9)
  7-aminomethyl-7-carbaguanosine(34) in tRNA + S-adenosyl-L-methionine = epoxyqueuosine(34) in tRNA + adenine + L-methionine + 2 H(+) [RHEA:32155]
Member: epoxyqueuosine reductase (EC 1.17.99.6). Genes: queG (CGC43_04620, A0A345JRG9)
  epoxyqueuosine(34) in tRNA + AH2 = queuosine(34) in tRNA + A + H2O [RHEA:32159]

Pathway: tRNA-queuosine biosynthesis (trna modification) in Francisella opportunistica.
